Organism: Lupinus angustifolius. Proteins placed by automatic annotation (unreviewed entries).

Sub-pathway: (S)-allantoin from urate
Step 1 of 3: factor independent urate hydroxylase (EC 1.7.3.3). Genes: TanjilG_06857 (A0A4P1RRW4)
  urate + O2 + H2O = 5-hydroxyisourate + H2O2 [RHEA:21368]

Not placed at a step:
Other members. Genes: TanjilG_10823 (A0A1J7HG89)

Pathway: urate degradation (purine metabolism) in Lupinus angustifolius.
